MapMan bin: External stimuli response > toxic compounds
Species: Schrenkiella parvula
Database: MapMan bin assignment (PLAZA 5.0)
Identifier: 26.7
Parent bin: External stimuli response
Child terms with annotated genes: External stimuli response > toxic compounds > heavy metal (3); External stimuli response > toxic compounds > arsenic (15)

External stimuli response > toxic compounds > heavy metal (3):
- Sp3g07770
- Sp6g40100
- Sp4g00020

External stimuli response > toxic compounds > arsenic (15):
Sp1g02810 Sp1g26230 Sp1g26240 Sp2g08890 Sp2g08900 Sp2g30520 Sp2g30650 Sp3g30740 Sp3g31310 Sp4g16940 Sp5g07383 Sp6g39280 Sp6g39790 Sp6g39800 Sp7g33530
